# Glycerolipid metabolism - Corynebacterium kalinowskii
KEGG pathway ckw00561
Organism: Corynebacterium kalinowskii (Prokaryotes > Bacteria > Actinomycetota > Corynebacterium)
The steps and any description are KEGG's general ones. This genome's genes are matched to them by orthology.
Class: Metabolism > Lipid metabolism

Reactions:
* 1-Acyl-sn-glycerol 3-phosphate => Phosphatidate. Phosphatidate + CoA <=> 1-Acyl-sn-glycerol 3-phosphate + Acyl-CoA (R02241, EC 2.3.1.51). Catalysed by 1-acyl-sn-glycerol-3-phosphate acyltransferase: plsC2 (CKALI_04095).
* 1,2-Diacyl-sn-glycerol => Triacylglycerol. Triacylglycerol + CoA <=> 1,2-Diacyl-sn-glycerol + Acyl-CoA (R02251, EC 2.3.1.20). Catalysed by diacylglycerol O-acyltransferase / trehalose O-mycolyltransferase / mycolyltransferase Ag85: fbpA1 (CKALI_00610), fbpC1 (CKALI_01080).
* sn-Glycerol 3-phosphate => Glycerol. sn-Glycerol 3-phosphate + H2O <=> Glycerol + Orthophosphate (R00841, EC 3.1.3.21). Catalysed by glycerol-1-phosphatase: yutF (CKALI_05250).
* Glycerol => sn-Glycerol 3-phosphate. ATP + Glycerol <=> ADP + sn-Glycerol 3-phosphate (R00847, EC 2.7.1.30). Catalysed by glycerol kinase: glpK (CKALI_09445).
* 1,2-Diacyl-sn-glycerol => Phosphatidate. ATP + 1,2-Diacyl-sn-glycerol <=> ADP + Phosphatidate (R02240, EC 2.7.1.107). Catalysed by diacylglycerol kinase (ATP): dagK1 (CKALI_06380), dagK2 (CKALI_10070).
* D-Glycerate => 2-Phospho-D-glycerate. D-Glycerate + ATP <=> 2-Phospho-D-glycerate + ADP (R08572, EC 2.7.1.165). Catalysed by glycerate 2-kinase: garK (CKALI_07300).
* Glycerol <=> D-Glyceraldehyde. Glycerol + NADP+ <=> D-Glyceraldehyde + NADPH + H+ (R01041, EC 1.1.1.2). Catalysed by alcohol dehydrogenase (NADP+): adhA (CKALI_04735).
